Fructose and mannose metabolism - Sphingobium cloacae
KEGG pathway sclo00051
Organism: Sphingobium cloacae (Prokaryotes > Bacteria > Alphaproteobacteria > Sphingobium)
The steps and any description are KEGG's general ones. This genome's genes are matched to them by orthology.
Only part of this genome's gene assignments is listed here.
Class: Metabolism > Carbohydrate metabolism

GDP-Man biosynthesis, Fru-6P => GDP-Man (module M01000, complete in this genome)
1) D-Fructose 6-phosphate <=> D-Mannose 6-phosphate. D-Mannose 6-phosphate <=> D-Fructose 6-phosphate (R00772, EC 5.3.1.8). Catalysed by mannose-6-phosphate isomerase: SCLO_1028080, SCLO_2002020; mannose-1-phosphate guanylyltransferase / mannose-6-phosphate isomerase: SCLO_2002240.
2) D-Mannose 6-phosphate <=> D-Mannose 1-phosphate (R01818, EC 5.4.2.8). Catalysed by phosphomannomutase: SCLO_1022130.
3) D-Mannose 1-phosphate => GDP-mannose. GTP + D-Mannose 1-phosphate <=> Diphosphate + GDP-mannose (R00885, EC 2.7.7.13). Catalysed by mannose-1-phosphate guanylyltransferase / mannose-6-phosphate isomerase: SCLO_2002240.

Further reactions
D-Fructose 6-phosphate => D-Fructose 1,6-bisphosphate. ATP + D-Fructose 6-phosphate <=> ADP + D-Fructose 1,6-bisphosphate (R00756, EC 2.7.1.11). Catalysed by 6-phosphofructokinase 2: SCLO_1003930.
D-Fructose 1,6-bisphosphate => D-Fructose 6-phosphate. D-Fructose 1,6-bisphosphate + H2O <=> D-Fructose 6-phosphate + Orthophosphate (R00762, EC 3.1.3.11). Catalysed by fructose-1,6-bisphosphatase II / sedoheptulose-1,7-bisphosphatase: SCLO_1017150.
D-Fructose 1,6-bisphosphate <=> D-Glyceraldehyde 3-phosphate. D-Fructose 1,6-bisphosphate <=> Glycerone phosphate + D-Glyceraldehyde 3-phosphate (R01068, EC 4.1.2.13). Catalysed by fructose-bisphosphate aldolase, class I: SCLO_1011710.
D-Glyceraldehyde 3-phosphate <=> Glycerone phosphate (R01015, EC 5.3.1.1). Catalysed by triosephosphate isomerase (TIM): SCLO_1028320.
D-Fructose 1-phosphate <=> Glycerone phosphate + D-Glyceraldehyde (R02568, EC 4.1.2.13). Catalysed by fructose-bisphosphate aldolase, class I: SCLO_1011710.
D-Mannose => D-Mannose 6-phosphate. Protein N(pi)-phospho-L-histidine + D-Mannose <=> Protein histidine + D-Mannose 6-phosphate (R02630, EC 2.7.1.191). Catalysed by mannose PTS system EIIA component: SCLO_1028400.
Fructan => D-Fructose. Fructan(n+1) + H2O <=> D-Fructose + Fructan(n) (R00879, EC 3.2.1.80). Catalysed by fructan beta-fructosidase: SCLO_1027040.
D-Allose 6-phosphate <=> D-Allulose 6-phosphate (R09030, EC 5.3.1.6). Catalysed by ribose 5-phosphate isomerase B: SCLO_1005990.

Modules complete in this genome
GDP-Man biosynthesis, Fru-6P => GDP-Man (M01000)
